# Protein biosynthesis > ribosome biogenesis > rRNA biosynthesis > ITS1 rRNA removal

Organism: Carica papaya
Source: MapMan bin assignment (PLAZA 5.0)

Protein biosynthesis > ribosome biogenesis > rRNA biosynthesis > ITS1 rRNA removal > assembly factor (BRX1) (1):
Cpa.g.sc80.31

Protein biosynthesis > ribosome biogenesis > rRNA biosynthesis > ITS1 rRNA removal > pre-rRNA cleavage factor (SLX9) (1):
- Cpa.g.sc246.10

Protein biosynthesis > ribosome biogenesis > rRNA biosynthesis > ITS1 rRNA removal > pre-rRNA processing endonuclease (NOB1) (1):
Cpa.g.sc202.13

Identifier: 17.1.1.8
Parent bin: Protein biosynthesis > ribosome biogenesis > rRNA biosynthesis
Child terms with annotated genes: Protein biosynthesis > ribosome biogenesis > rRNA biosynthesis > ITS1 rRNA removal > assembly factor (BRX1) (1); Protein biosynthesis > ribosome biogenesis > rRNA biosynthesis > ITS1 rRNA removal > pre-rRNA cleavage factor (SLX9) (1); Protein biosynthesis > ribosome biogenesis > rRNA biosynthesis > ITS1 rRNA removal > pre-rRNA processing endonuclease (NOB1) (1)
